MapMan bin: Protein homeostasis > ubiquitin-proteasome system > ubiquitin-fold protein conjugation > ubiquitin conjugation (ubiquitylation) > ubiquitin-ligase E3 activities > U-Box E3 ligase activities
Species: Coffea canephora
Database: MapMan bin assignment (PLAZA 5.0)
Identifier: 19.2.2.1.4.2
Parent bin: Protein homeostasis > ubiquitin-proteasome system > ubiquitin-fold protein conjugation > ubiquitin conjugation (ubiquitylation) > ubiquitin-ligase E3 activities
Child terms with annotated genes: Protein homeostasis > ubiquitin-proteasome system > ubiquitin-fold protein conjugation > ubiquitin conjugation (ubiquitylation) > ubiquitin-ligase E3 activities > U-Box E3 ligase activities > group-II ligase (21); Protein homeostasis > ubiquitin-proteasome system > ubiquitin-fold protein conjugation > ubiquitin conjugation (ubiquitylation) > ubiquitin-ligase E3 activities > U-Box E3 ligase activities > group-III ligase (10); Protein homeostasis > ubiquitin-proteasome system > ubiquitin-fold protein conjugation > ubiquitin conjugation (ubiquitylation) > ubiquitin-ligase E3 activities > U-Box E3 ligase activities > bifunctional co-chaperone and E3 ubiquitin ligase (CHIP) (1)

Protein homeostasis > ubiquitin-proteasome system > ubiquitin-fold protein conjugation > ubiquitin conjugation (ubiquitylation) > ubiquitin-ligase E3 activities > U-Box E3 ligase activities > group-II ligase (21):
Cc04_g12840, Cc01_g12740, Cc07_g09650, Cc11_g08810, Cc11_g11390, Cc07_g02600, Cc02_g30350, Cc11_g16760, Cc01_g16380, Cc02_g10980, Cc07_g06640, Cc02_g39720, Cc10_g00490, Cc11_g14570, Cc09_g03160, Cc01_g18250, Cc03_g04580, Cc04_g13540, Cc06_g00510, Cc01_g14350, Cc02_g15710

Protein homeostasis > ubiquitin-proteasome system > ubiquitin-fold protein conjugation > ubiquitin conjugation (ubiquitylation) > ubiquitin-ligase E3 activities > U-Box E3 ligase activities > group-III ligase (10):
Cc00_g17030 Cc01_g07700 Cc02_g18930 Cc02_g26090 Cc06_g06620 Cc06_g06630 Cc07_g13140 Cc07_g17800 Cc10_g14120 Cc11_g06300

Protein homeostasis > ubiquitin-proteasome system > ubiquitin-fold protein conjugation > ubiquitin conjugation (ubiquitylation) > ubiquitin-ligase E3 activities > U-Box E3 ligase activities > bifunctional co-chaperone and E3 ubiquitin ligase (CHIP) (1):
Cc01_g16370
